Succinyl-CoA degradation in Drosophila melanogaster

Class: Ketone metabolism. Proteins placed by automatic annotation (unreviewed entries).

Sub-pathway: acetoacetyl-CoA from succinyl-CoA
Step 1 of 1: 3-oxoacid CoA-transferase (EC 2.8.3.5). Genes: CG1140-RB (C8VV34), Scot (CG1140, M9PGX7)
  a 3-oxo acid + succinyl-CoA = a 3-oxoacyl-CoA + succinate [RHEA:24564]
